One subsystem of ecModel_batch_improved (Yeast-Species-GEMs, ec_Lachancea_fermentati_GEM), a genome-scale metabolic model of Lachancea fermentati: 228 reactions and 20 genes (part 2 of 2).

126. PI 3-P phosphatase (1-18:0, 2-18:1), cytoplasm, EC 3.1.3.-, 3.1.3.36, 3.1.3.64
   H2O + 1-phosphatidyl-1D-myo-inositol 3-phosphate (1-18:0, 2-18:1) => phosphate + 1-phosphatidyl-1D-myo-inositol (1-18:0, 2-18:1)  (cytoplasm)
   Genes: A0A1G4MHU3_LACFM or A0A1G4MIP0_LACFM or A0A1G4MFB9_LACFM

127. PI 3,5-P2 phosphatase (1-18:1, 2-18:1), cytoplasm, EC 3.1.3.-, 3.1.3.36
   H2O + 1-phosphatidyl-1D-myo-inositol 3,5-bisphosphate (1-18:1, 2-18:1) => phosphate + 1-phosphatidyl-1D-myo-inositol 3-phosphate (1-18:1, 2-18:1)  (cytoplasm)
   Genes: A0A1G4MHU3_LACFM or A0A1G4MFB9_LACFM

128. PI 3-P phosphatase (1-18:1, 2-18:1), cytoplasm, EC 3.1.3.-, 3.1.3.36, 3.1.3.64
   H2O + 1-phosphatidyl-1D-myo-inositol 3-phosphate (1-18:1, 2-18:1) => phosphate + 1-phosphatidyl-1D-myo-inositol (1-18:1, 2-18:1)  (cytoplasm)
   Genes: A0A1G4MHU3_LACFM or A0A1G4MIP0_LACFM or A0A1G4MFB9_LACFM

129. PI 4,5-P2 phosphatase (1-16:0, 2-16:1), cytoplasm, EC 3.1.3.-, 3.1.3.36
   H2O + 1-phosphatidyl-1D-myo-inositol 4,5-bisphosphate (1-16:0, 2-16:1) => phosphate + 1-phosphatidyl-1D-myo-inositol 4-phosphate (1-16:0, 2-16:1)  (cytoplasm)
   Genes: A0A1G4MHU3_LACFM or A0A1G4MFB9_LACFM

130. PI 4-P phosphatase (1-16:0, 2-16:1), cytoplasm, EC 3.1.3.-, 3.1.3.36
   H2O + 1-phosphatidyl-1D-myo-inositol 4-phosphate (1-16:0, 2-16:1) => phosphate + 1-phosphatidyl-1D-myo-inositol (1-16:0, 2-16:1)  (cytoplasm)
   Genes: A0A1G4MHU3_LACFM or A0A1G4MFB9_LACFM

131. PI 4,5-P2 phosphatase (1-16:1, 2-16:1), cytoplasm, EC 3.1.3.-, 3.1.3.36
   H2O + 1-phosphatidyl-1D-myo-inositol 4,5-bisphosphate (1-16:1, 2-16:1) => phosphate + 1-phosphatidyl-1D-myo-inositol 4-phosphate (1-16:1, 2-16:1)  (cytoplasm)
   Genes: A0A1G4MHU3_LACFM or A0A1G4MFB9_LACFM

132. PI 4-P phosphatase (1-16:1, 2-16:1), cytoplasm, EC 3.1.3.-, 3.1.3.36
   H2O + 1-phosphatidyl-1D-myo-inositol 4-phosphate (1-16:1, 2-16:1) => phosphate + 1-phosphatidyl-1D-myo-inositol (1-16:1, 2-16:1)  (cytoplasm)
   Genes: A0A1G4MHU3_LACFM or A0A1G4MFB9_LACFM

133. PI 4,5-P2 phosphatase (1-18:0, 2-16:1), cytoplasm, EC 3.1.3.-, 3.1.3.36
   H2O + 1-phosphatidyl-1D-myo-inositol 4,5-bisphosphate (1-18:0, 2-16:1) => phosphate + 1-phosphatidyl-1D-myo-inositol 4-phosphate (1-18:0, 2-16:1)  (cytoplasm)
   Genes: A0A1G4MHU3_LACFM or A0A1G4MFB9_LACFM

134. PI 4-P phosphatase (1-18:0, 2-16:1), cytoplasm, EC 3.1.3.-, 3.1.3.36
   H2O + 1-phosphatidyl-1D-myo-inositol 4-phosphate (1-18:0, 2-16:1) => phosphate + 1-phosphatidyl-1D-myo-inositol (1-18:0, 2-16:1)  (cytoplasm)
   Genes: A0A1G4MHU3_LACFM or A0A1G4MFB9_LACFM

135. PI 4,5-P2 phosphatase (1-18:1, 2-16:1), cytoplasm, EC 3.1.3.-, 3.1.3.36
   H2O + 1-phosphatidyl-1D-myo-inositol 4,5-bisphosphate (1-18:1, 2-16:1) => phosphate + 1-phosphatidyl-1D-myo-inositol 4-phosphate (1-18:1, 2-16:1)  (cytoplasm)
   Genes: A0A1G4MHU3_LACFM or A0A1G4MFB9_LACFM

136. PI 4-P phosphatase (1-18:1, 2-16:1), cytoplasm, EC 3.1.3.-, 3.1.3.36
   H2O + 1-phosphatidyl-1D-myo-inositol 4-phosphate (1-18:1, 2-16:1) => phosphate + 1-phosphatidyl-1D-myo-inositol (1-18:1, 2-16:1)  (cytoplasm)
   Genes: A0A1G4MHU3_LACFM or A0A1G4MFB9_LACFM

137. PI 4,5-P2 phosphatase (1-16:0, 2-18:1), cytoplasm, EC 3.1.3.-, 3.1.3.36
   H2O + 1-phosphatidyl-1D-myo-inositol 4,5-bisphosphate (1-16:0, 2-18:1) => phosphate + 1-phosphatidyl-1D-myo-inositol 4-phosphate (1-16:0, 2-18:1)  (cytoplasm)
   Genes: A0A1G4MHU3_LACFM or A0A1G4MFB9_LACFM

138. PI 4-P phosphatase (1-16:0, 2-18:1), cytoplasm, EC 3.1.3.-, 3.1.3.36
   H2O + 1-phosphatidyl-1D-myo-inositol 4-phosphate (1-16:0, 2-18:1) => phosphate + 1-phosphatidyl-1D-myo-inositol (1-16:0, 2-18:1)  (cytoplasm)
   Genes: A0A1G4MHU3_LACFM or A0A1G4MFB9_LACFM

139. PI 4,5-P2 phosphatase (1-16:1, 2-18:1), cytoplasm, EC 3.1.3.-, 3.1.3.36
   H2O + 1-phosphatidyl-1D-myo-inositol 4,5-bisphosphate (1-16:1, 2-18:1) => phosphate + 1-phosphatidyl-1D-myo-inositol 4-phosphate (1-16:1, 2-18:1)  (cytoplasm)
   Genes: A0A1G4MHU3_LACFM or A0A1G4MFB9_LACFM

140. PI 4-P phosphatase (1-16:1, 2-18:1), cytoplasm, EC 3.1.3.-, 3.1.3.36
   H2O + 1-phosphatidyl-1D-myo-inositol 4-phosphate (1-16:1, 2-18:1) => phosphate + 1-phosphatidyl-1D-myo-inositol (1-16:1, 2-18:1)  (cytoplasm)
   Genes: A0A1G4MHU3_LACFM or A0A1G4MFB9_LACFM

141. PI 4,5-P2 phosphatase (1-18:0, 2-18:1), cytoplasm, EC 3.1.3.-, 3.1.3.36
   H2O + 1-phosphatidyl-1D-myo-inositol 4,5-bisphosphate (1-18:0, 2-18:1) => phosphate + 1-phosphatidyl-1D-myo-inositol 4-phosphate (1-18:0, 2-18:1)  (cytoplasm)
   Genes: A0A1G4MHU3_LACFM or A0A1G4MFB9_LACFM

142. PI 4-P phosphatase (1-18:0, 2-18:1), cytoplasm, EC 3.1.3.-, 3.1.3.36
   H2O + 1-phosphatidyl-1D-myo-inositol 4-phosphate (1-18:0, 2-18:1) => phosphate + 1-phosphatidyl-1D-myo-inositol (1-18:0, 2-18:1)  (cytoplasm)
   Genes: A0A1G4MHU3_LACFM or A0A1G4MFB9_LACFM

143. PI 4,5-P2 phosphatase (1-18:1, 2-18:1), cytoplasm, EC 3.1.3.-, 3.1.3.36
   H2O + 1-phosphatidyl-1D-myo-inositol 4,5-bisphosphate (1-18:1, 2-18:1) => phosphate + 1-phosphatidyl-1D-myo-inositol 4-phosphate (1-18:1, 2-18:1)  (cytoplasm)
   Genes: A0A1G4MHU3_LACFM or A0A1G4MFB9_LACFM

144. PI 4-P phosphatase (1-18:1, 2-18:1), cytoplasm, EC 3.1.3.-, 3.1.3.36
   H2O + 1-phosphatidyl-1D-myo-inositol 4-phosphate (1-18:1, 2-18:1) => phosphate + 1-phosphatidyl-1D-myo-inositol (1-18:1, 2-18:1)  (cytoplasm)
   Genes: A0A1G4MHU3_LACFM or A0A1G4MFB9_LACFM

145. PI 4,5-P2 phosphatase (1-16:0, 2-16:1), ER membrane, EC 3.1.3.36
   H2O + 1-phosphatidyl-1D-myo-inositol 4,5-bisphosphate (1-16:0, 2-16:1) => phosphate + 1-phosphatidyl-1D-myo-inositol 4-phosphate (1-16:0, 2-16:1)  (endoplasmic reticulum membrane)
   Genes: A0A1G4MCG7_LACFM

146. PI 4-P phosphatase (1-16:0, 2-16:1), ER membrane, EC 3.1.3.-
   H2O + 1-phosphatidyl-1D-myo-inositol 4-phosphate (1-16:0, 2-16:1) => phosphate + 1-phosphatidyl-1D-myo-inositol (1-16:0, 2-16:1)  (endoplasmic reticulum membrane)
   Genes: A0A1G4M785_LACFM

147. PI 4,5-P2 phosphatase (1-16:1, 2-16:1), ER membrane, EC 3.1.3.36
   H2O + 1-phosphatidyl-1D-myo-inositol 4,5-bisphosphate (1-16:1, 2-16:1) => phosphate + 1-phosphatidyl-1D-myo-inositol 4-phosphate (1-16:1, 2-16:1)  (endoplasmic reticulum membrane)
   Genes: A0A1G4MCG7_LACFM

148. PI 4-P phosphatase (1-16:1, 2-16:1), ER membrane, EC 3.1.3.-
   H2O + 1-phosphatidyl-1D-myo-inositol 4-phosphate (1-16:1, 2-16:1) => phosphate + 1-phosphatidyl-1D-myo-inositol (1-16:1, 2-16:1)  (endoplasmic reticulum membrane)
   Genes: A0A1G4M785_LACFM

149. PI 4,5-P2 phosphatase (1-18:0, 2-16:1), ER membrane, EC 3.1.3.36
   H2O + 1-phosphatidyl-1D-myo-inositol 4,5-bisphosphate (1-18:0, 2-16:1) => phosphate + 1-phosphatidyl-1D-myo-inositol 4-phosphate (1-18:0, 2-16:1)  (endoplasmic reticulum membrane)
   Genes: A0A1G4MCG7_LACFM

150. PI 4-P phosphatase (1-18:0, 2-16:1), ER membrane, EC 3.1.3.-
   H2O + 1-phosphatidyl-1D-myo-inositol 4-phosphate (1-18:0, 2-16:1) => phosphate + 1-phosphatidyl-1D-myo-inositol (1-18:0, 2-16:1)  (endoplasmic reticulum membrane)
   Genes: A0A1G4M785_LACFM

151. PI 4,5-P2 phosphatase (1-18:1, 2-16:1), ER membrane, EC 3.1.3.36
   H2O + 1-phosphatidyl-1D-myo-inositol 4,5-bisphosphate (1-18:1, 2-16:1) => phosphate + 1-phosphatidyl-1D-myo-inositol 4-phosphate (1-18:1, 2-16:1)  (endoplasmic reticulum membrane)
   Genes: A0A1G4MCG7_LACFM

152. PI 4-P phosphatase (1-18:1, 2-16:1), ER membrane, EC 3.1.3.-
   H2O + 1-phosphatidyl-1D-myo-inositol 4-phosphate (1-18:1, 2-16:1) => phosphate + 1-phosphatidyl-1D-myo-inositol (1-18:1, 2-16:1)  (endoplasmic reticulum membrane)
   Genes: A0A1G4M785_LACFM

153. PI 4,5-P2 phosphatase (1-16:0, 2-18:1), ER membrane, EC 3.1.3.36
   H2O + 1-phosphatidyl-1D-myo-inositol 4,5-bisphosphate (1-16:0, 2-18:1) => phosphate + 1-phosphatidyl-1D-myo-inositol 4-phosphate (1-16:0, 2-18:1)  (endoplasmic reticulum membrane)
   Genes: A0A1G4MCG7_LACFM

154. PI 4-P phosphatase (1-16:0, 2-18:1), ER membrane, EC 3.1.3.-
   H2O + 1-phosphatidyl-1D-myo-inositol 4-phosphate (1-16:0, 2-18:1) => phosphate + 1-phosphatidyl-1D-myo-inositol (1-16:0, 2-18:1)  (endoplasmic reticulum membrane)
   Genes: A0A1G4M785_LACFM

155. PI 4,5-P2 phosphatase (1-16:1, 2-18:1), ER membrane, EC 3.1.3.36
   H2O + 1-phosphatidyl-1D-myo-inositol 4,5-bisphosphate (1-16:1, 2-18:1) => phosphate + 1-phosphatidyl-1D-myo-inositol 4-phosphate (1-16:1, 2-18:1)  (endoplasmic reticulum membrane)
   Genes: A0A1G4MCG7_LACFM

156. PI 4-P phosphatase (1-16:1, 2-18:1), ER membrane, EC 3.1.3.-
   H2O + 1-phosphatidyl-1D-myo-inositol 4-phosphate (1-16:1, 2-18:1) => phosphate + 1-phosphatidyl-1D-myo-inositol (1-16:1, 2-18:1)  (endoplasmic reticulum membrane)
   Genes: A0A1G4M785_LACFM

157. PI 4,5-P2 phosphatase (1-18:0, 2-18:1), ER membrane, EC 3.1.3.36
   H2O + 1-phosphatidyl-1D-myo-inositol 4,5-bisphosphate (1-18:0, 2-18:1) => phosphate + 1-phosphatidyl-1D-myo-inositol 4-phosphate (1-18:0, 2-18:1)  (endoplasmic reticulum membrane)
   Genes: A0A1G4MCG7_LACFM

158. PI 4-P phosphatase (1-18:0, 2-18:1), ER membrane, EC 3.1.3.-
   H2O + 1-phosphatidyl-1D-myo-inositol 4-phosphate (1-18:0, 2-18:1) => phosphate + 1-phosphatidyl-1D-myo-inositol (1-18:0, 2-18:1)  (endoplasmic reticulum membrane)
   Genes: A0A1G4M785_LACFM

159. PI 4,5-P2 phosphatase (1-18:1, 2-18:1), ER membrane, EC 3.1.3.36
   H2O + 1-phosphatidyl-1D-myo-inositol 4,5-bisphosphate (1-18:1, 2-18:1) => phosphate + 1-phosphatidyl-1D-myo-inositol 4-phosphate (1-18:1, 2-18:1)  (endoplasmic reticulum membrane)
   Genes: A0A1G4MCG7_LACFM

160. PI 4-P phosphatase (1-18:1, 2-18:1), ER membrane, EC 3.1.3.-
   H2O + 1-phosphatidyl-1D-myo-inositol 4-phosphate (1-18:1, 2-18:1) => phosphate + 1-phosphatidyl-1D-myo-inositol (1-18:1, 2-18:1)  (endoplasmic reticulum membrane)
   Genes: A0A1G4M785_LACFM

161. 4PP-IP5 pyrophosphorylation to 4,5-PP2-IP4 (No1)
   4-diphospho-1D-myo-inositol pentakisphosphate + ATP + 2 H+ + 7.8468e-07 prot_A0A1G4MCW2 => 4,5-bis(diphospho)-1D-myo-inositol tetrakisphosphate + ADP + H2O  (cytoplasm)
   Genes: A0A1G4MCW2_LACFM

162. 5-diphosphoinositol-1,2,3,4,6-pentakisphosphate synthase (No1)
   ATP + H+ + myo-inositol hexakisphosphate + 7.8468e-07 prot_A0A1G4MCW2 => 5-diphospho-1D-myo-inositol pentakisphosphate + ADP  (cytoplasm)
   Genes: A0A1G4MCW2_LACFM

163. 6PP-IP5 pyrophosphorylation to 5,6-PP2-IP4 (No1)
   6-diphospho-1D-myo-inositol pentakisphosphate + ATP + 2 H+ + 7.8468e-07 prot_A0A1G4MCW2 => 5,6-bis(diphospho)-1D-myo-inositol tetrakisphosphate + ADP + H2O  (cytoplasm)
   Genes: A0A1G4MCW2_LACFM

164. diphosphoinositol-1,3,4,6-tetrakisphosphate synthase (No1)
   ATP + 5 H+ + myo-inositol 1,3,4,5,6-pentakisphosphate + 2 phosphate + 7.8468e-07 prot_A0A1G4MCW2 => 5,6-bis(diphospho)-1D-myo-inositol tetrakisphosphate + ADP + 2 H2O  (cytoplasm)
   Genes: A0A1G4MCW2_LACFM

165. inositol-1,3,4,5,6-pentakisphosphate 2-kinase (No1)
   ATP [nucleus] + H+ [nucleus] + myo-inositol 1,3,4,5,6-pentakisphosphate [nucleus] + 0.00037844 prot_A0A1G4MFR7 [cytoplasm] => ADP [nucleus] + myo-inositol hexakisphosphate [nucleus]
   Genes: A0A1G4MFR7_LACFM

166. myo-inositol 1-phosphatase (arm)
   1D-myo-inositol 1-phosphate + H2O => pmet_r_0757  (cytoplasm)
   Genes: A0A1G4M6M0_LACFM or A0A1G4M6Q3_LACFM

167. myo-inositol 1-phosphatase (No1)
   pmet_r_0757 + 0.0005787 prot_A0A1G4M6M0 => myo-inositol + phosphate  (cytoplasm)
   Genes: A0A1G4M6M0_LACFM

168. myo-inositol 1-phosphatase (No2)
   pmet_r_0757 + 0.0005787 prot_A0A1G4M6Q3 => myo-inositol + phosphate  (cytoplasm)
   Genes: A0A1G4M6Q3_LACFM

169. phosphatidylinositol 3-kinase (1-16:0, 2-16:1), vacuolar membrane (No1)
   1-phosphatidyl-1D-myo-inositol (1-16:0, 2-16:1) [vacuolar membrane] + ATP [vacuolar membrane] + 0.00035088 prot_A0A1G4MIP2 [cytoplasm] + 0.00035088 prot_A0A1G4MJR0 [cytoplasm] => H+ [vacuolar membrane] + ADP [vacuolar membrane] + 1-phosphatidyl-1D-myo-inositol 3-phosphate (1-16:0, 2-16:1) [vacuolar membrane]
   Genes: A0A1G4MIP2_LACFM and A0A1G4MJR0_LACFM

170. PI 3-P 5-kinase (1-16:0, 2-16:1), vacuolar membrane, EC 2.7.1.150
   ATP + 1-phosphatidyl-1D-myo-inositol 3-phosphate (1-16:0, 2-16:1) => H+ + ADP + 1-phosphatidyl-1D-myo-inositol 3,5-bisphosphate (1-16:0, 2-16:1)  (vacuolar membrane)
   Genes: A0A1G4MFB1_LACFM

171. phosphatidylinositol 3-kinase (1-16:1, 2-16:1), vacuolar membrane (No1)
   ATP [vacuolar membrane] + 1-phosphatidyl-1D-myo-inositol (1-16:1, 2-16:1) [vacuolar membrane] + 0.00035088 prot_A0A1G4MIP2 [cytoplasm] + 0.00035088 prot_A0A1G4MJR0 [cytoplasm] => H+ [vacuolar membrane] + ADP [vacuolar membrane] + 1-phosphatidyl-1D-myo-inositol 3-phosphate (1-16:1, 2-16:1) [vacuolar membrane]
   Genes: A0A1G4MIP2_LACFM and A0A1G4MJR0_LACFM

172. PI 3-P 5-kinase (1-16:1, 2-16:1), vacuolar membrane, EC 2.7.1.150
   ATP + 1-phosphatidyl-1D-myo-inositol 3-phosphate (1-16:1, 2-16:1) => H+ + ADP + 1-phosphatidyl-1D-myo-inositol 3,5-bisphosphate (1-16:1, 2-16:1)  (vacuolar membrane)
   Genes: A0A1G4MFB1_LACFM

173. phosphatidylinositol 3-kinase (1-18:0, 2-16:1), vacuolar membrane (No1)
   ATP [vacuolar membrane] + 1-phosphatidyl-1D-myo-inositol (1-18:0, 2-16:1) [vacuolar membrane] + 0.00035088 prot_A0A1G4MIP2 [cytoplasm] + 0.00035088 prot_A0A1G4MJR0 [cytoplasm] => H+ [vacuolar membrane] + ADP [vacuolar membrane] + 1-phosphatidyl-1D-myo-inositol 3-phosphate (1-18:0, 2-16:1) [vacuolar membrane]
   Genes: A0A1G4MIP2_LACFM and A0A1G4MJR0_LACFM

174. PI 3-P 5-kinase (1-18:0, 2-16:1), vacuolar membrane, EC 2.7.1.150
   ATP + 1-phosphatidyl-1D-myo-inositol 3-phosphate (1-18:0, 2-16:1) => H+ + ADP + 1-phosphatidyl-1D-myo-inositol 3,5-bisphosphate (1-18:0, 2-16:1)  (vacuolar membrane)
   Genes: A0A1G4MFB1_LACFM

175. phosphatidylinositol 3-kinase (1-18:1, 2-16:1), vacuolar membrane (No1)
   ATP [vacuolar membrane] + 1-phosphatidyl-1D-myo-inositol (1-18:1, 2-16:1) [vacuolar membrane] + 0.00035088 prot_A0A1G4MIP2 [cytoplasm] + 0.00035088 prot_A0A1G4MJR0 [cytoplasm] => H+ [vacuolar membrane] + ADP [vacuolar membrane] + 1-phosphatidyl-1D-myo-inositol 3-phosphate (1-18:1, 2-16:1) [vacuolar membrane]
   Genes: A0A1G4MIP2_LACFM and A0A1G4MJR0_LACFM

176. PI 3-P 5-kinase (1-18:1, 2-16:1), vacuolar membrane, EC 2.7.1.150
   ATP + 1-phosphatidyl-1D-myo-inositol 3-phosphate (1-18:1, 2-16:1) => H+ + ADP + 1-phosphatidyl-1D-myo-inositol 3,5-bisphosphate (1-18:1, 2-16:1)  (vacuolar membrane)
   Genes: A0A1G4MFB1_LACFM

177. phosphatidylinositol 3-kinase (1-16:0, 2-18:1), vacuolar membrane (No1)
   ATP [vacuolar membrane] + 1-phosphatidyl-1D-myo-inositol (1-16:0, 2-18:1) [vacuolar membrane] + 0.00035088 prot_A0A1G4MIP2 [cytoplasm] + 0.00035088 prot_A0A1G4MJR0 [cytoplasm] => H+ [vacuolar membrane] + ADP [vacuolar membrane] + 1-phosphatidyl-1D-myo-inositol 3-phosphate (1-16:0, 2-18:1) [vacuolar membrane]
   Genes: A0A1G4MIP2_LACFM and A0A1G4MJR0_LACFM

178. PI 3-P 5-kinase (1-16:0, 2-18:1), vacuolar membrane, EC 2.7.1.150
   ATP + 1-phosphatidyl-1D-myo-inositol 3-phosphate (1-16:0, 2-18:1) => H+ + ADP + 1-phosphatidyl-1D-myo-inositol 3,5-bisphosphate (1-16:0, 2-18:1)  (vacuolar membrane)
   Genes: A0A1G4MFB1_LACFM

179. phosphatidylinositol 3-kinase (1-16:1, 2-18:1), vacuolar membrane (No1)
   ATP [vacuolar membrane] + 1-phosphatidyl-1D-myo-inositol (1-16:1, 2-18:1) [vacuolar membrane] + 0.00035088 prot_A0A1G4MIP2 [cytoplasm] + 0.00035088 prot_A0A1G4MJR0 [cytoplasm] => H+ [vacuolar membrane] + ADP [vacuolar membrane] + 1-phosphatidyl-1D-myo-inositol 3-phosphate (1-16:1, 2-18:1) [vacuolar membrane]
   Genes: A0A1G4MIP2_LACFM and A0A1G4MJR0_LACFM

180. PI 3-P 5-kinase (1-16:1, 2-18:1), vacuolar membrane, EC 2.7.1.150
   ATP + 1-phosphatidyl-1D-myo-inositol 3-phosphate (1-16:1, 2-18:1) => H+ + ADP + 1-phosphatidyl-1D-myo-inositol 3,5-bisphosphate (1-16:1, 2-18:1)  (vacuolar membrane)
   Genes: A0A1G4MFB1_LACFM

181. phosphatidylinositol 3-kinase (1-18:0, 2-18:1), vacuolar membrane (No1)
   ATP [vacuolar membrane] + 1-phosphatidyl-1D-myo-inositol (1-18:0, 2-18:1) [vacuolar membrane] + 0.00035088 prot_A0A1G4MIP2 [cytoplasm] + 0.00035088 prot_A0A1G4MJR0 [cytoplasm] => H+ [vacuolar membrane] + ADP [vacuolar membrane] + 1-phosphatidyl-1D-myo-inositol 3-phosphate (1-18:0, 2-18:1) [vacuolar membrane]
   Genes: A0A1G4MIP2_LACFM and A0A1G4MJR0_LACFM

182. PI 3-P 5-kinase (1-18:0, 2-18:1), vacuolar membrane, EC 2.7.1.150
   ATP + 1-phosphatidyl-1D-myo-inositol 3-phosphate (1-18:0, 2-18:1) => H+ + ADP + 1-phosphatidyl-1D-myo-inositol 3,5-bisphosphate (1-18:0, 2-18:1)  (vacuolar membrane)
   Genes: A0A1G4MFB1_LACFM

183. phosphatidylinositol 3-kinase (1-18:1, 2-18:1), vacuolar membrane (No1)
   ATP [vacuolar membrane] + 1-phosphatidyl-1D-myo-inositol (1-18:1, 2-18:1) [vacuolar membrane] + 0.00035088 prot_A0A1G4MIP2 [cytoplasm] + 0.00035088 prot_A0A1G4MJR0 [cytoplasm] => H+ [vacuolar membrane] + ADP [vacuolar membrane] + 1-phosphatidyl-1D-myo-inositol 3-phosphate (1-18:1, 2-18:1) [vacuolar membrane]
   Genes: A0A1G4MIP2_LACFM and A0A1G4MJR0_LACFM

184. PI 3-P 5-kinase (1-18:1, 2-18:1), vacuolar membrane, EC 2.7.1.150
   ATP + 1-phosphatidyl-1D-myo-inositol 3-phosphate (1-18:1, 2-18:1) => H+ + ADP + 1-phosphatidyl-1D-myo-inositol 3,5-bisphosphate (1-18:1, 2-18:1)  (vacuolar membrane)
   Genes: A0A1G4MFB1_LACFM

185. PI 4,5-P2 phospholipase C (1-16:0, 2-16:1), cytoplasm (No1)
   H2O + 1-phosphatidyl-1D-myo-inositol 4,5-bisphosphate (1-16:0, 2-16:1) + 3.2023e-07 prot_A0A1G4MC81 => H+ + diglyceride (1-16:0, 2-16:1) + 1D-myo-inositol 1,4,5-trisphosphate  (cytoplasm)
   Genes: A0A1G4MC81_LACFM

186. PI 4,5-P2 phospholipase C (1-16:1, 2-16:1), cytoplasm (No1)
   H2O + 1-phosphatidyl-1D-myo-inositol 4,5-bisphosphate (1-16:1, 2-16:1) + 3.2023e-07 prot_A0A1G4MC81 => H+ + 1D-myo-inositol 1,4,5-trisphosphate + diglyceride (1-16:1, 2-16:1)  (cytoplasm)
   Genes: A0A1G4MC81_LACFM

187. PI 4,5-P2 phospholipase C (1-18:0, 2-16:1), cytoplasm (No1)
   H2O + 1-phosphatidyl-1D-myo-inositol 4,5-bisphosphate (1-18:0, 2-16:1) + 3.2023e-07 prot_A0A1G4MC81 => H+ + 1D-myo-inositol 1,4,5-trisphosphate + diglyceride (1-18:0, 2-16:1)  (cytoplasm)
   Genes: A0A1G4MC81_LACFM

188. PI 4,5-P2 phospholipase C (1-18:1, 2-16:1), cytoplasm (No1)
   H2O + 1-phosphatidyl-1D-myo-inositol 4,5-bisphosphate (1-18:1, 2-16:1) + 3.2023e-07 prot_A0A1G4MC81 => H+ + 1D-myo-inositol 1,4,5-trisphosphate + diglyceride (1-18:1, 2-16:1)  (cytoplasm)
   Genes: A0A1G4MC81_LACFM

189. PI 4,5-P2 phospholipase C (1-16:0, 2-18:1), cytoplasm (No1)
   H2O + 1-phosphatidyl-1D-myo-inositol 4,5-bisphosphate (1-16:0, 2-18:1) + 3.2023e-07 prot_A0A1G4MC81 => H+ + 1D-myo-inositol 1,4,5-trisphosphate + diglyceride (1-16:0, 2-18:1)  (cytoplasm)
   Genes: A0A1G4MC81_LACFM

190. PI 4,5-P2 phospholipase C (1-16:1, 2-18:1), cytoplasm (No1)
   H2O + 1-phosphatidyl-1D-myo-inositol 4,5-bisphosphate (1-16:1, 2-18:1) + 3.2023e-07 prot_A0A1G4MC81 => H+ + 1D-myo-inositol 1,4,5-trisphosphate + diglyceride (1-16:1, 2-18:1)  (cytoplasm)
   Genes: A0A1G4MC81_LACFM

191. PI 4,5-P2 phospholipase C (1-18:0, 2-18:1), cytoplasm (No1)
   H2O + 1-phosphatidyl-1D-myo-inositol 4,5-bisphosphate (1-18:0, 2-18:1) + 3.2023e-07 prot_A0A1G4MC81 => H+ + 1D-myo-inositol 1,4,5-trisphosphate + diglyceride (1-18:0, 2-18:1)  (cytoplasm)
   Genes: A0A1G4MC81_LACFM

192. PI 4,5-P2 phospholipase C (1-18:1, 2-18:1), cytoplasm (No1)
   H2O + 1-phosphatidyl-1D-myo-inositol 4,5-bisphosphate (1-18:1, 2-18:1) + 3.2023e-07 prot_A0A1G4MC81 => H+ + 1D-myo-inositol 1,4,5-trisphosphate + diglyceride (1-18:1, 2-18:1)  (cytoplasm)
   Genes: A0A1G4MC81_LACFM

193. CDP-diacylglycerol synthase (1-16:0, 2-16:1), ER membrane (No1)
   H+ [endoplasmic reticulum membrane] + phosphatidate (1-16:0, 2-16:1) [endoplasmic reticulum membrane] + CTP [endoplasmic reticulum membrane] + 3.1141e-05 prot_A0A1G4MCN9 [cytoplasm] => diphosphate [endoplasmic reticulum membrane] + CDP-diacylglycerol (1-16:0, 2-16:1) [endoplasmic reticulum membrane]
   Genes: A0A1G4MCN9_LACFM

194. PI synthase (1-16:0, 2-16:1), ER membrane (No1)
   CDP-diacylglycerol (1-16:0, 2-16:1) [endoplasmic reticulum membrane] + myo-inositol [endoplasmic reticulum membrane] + 0.00061275 prot_A0A1G4MBA6 [cytoplasm] => H+ [endoplasmic reticulum membrane] + CMP [endoplasmic reticulum membrane] + 1-phosphatidyl-1D-myo-inositol (1-16:0, 2-16:1) [endoplasmic reticulum membrane]
   Genes: A0A1G4MBA6_LACFM

195. CDP-diacylglycerol synthase (1-16:0, 2-16:1), ER membrane (reversible) (No1)
   diphosphate [endoplasmic reticulum membrane] + CDP-diacylglycerol (1-16:0, 2-16:1) [endoplasmic reticulum membrane] + 3.1141e-05 prot_A0A1G4MCN9 [cytoplasm] => H+ [endoplasmic reticulum membrane] + phosphatidate (1-16:0, 2-16:1) [endoplasmic reticulum membrane] + CTP [endoplasmic reticulum membrane]
   Genes: A0A1G4MCN9_LACFM

196. CDP-diacylglycerol synthase (1-16:1, 2-16:1), ER membrane (No1)
   H+ [endoplasmic reticulum membrane] + phosphatidate (1-16:1, 2-16:1) [endoplasmic reticulum membrane] + CTP [endoplasmic reticulum membrane] + 3.1141e-05 prot_A0A1G4MCN9 [cytoplasm] => diphosphate [endoplasmic reticulum membrane] + CDP-diacylglycerol (1-16:1, 2-16:1) [endoplasmic reticulum membrane]
   Genes: A0A1G4MCN9_LACFM

197. PI synthase (1-16:1, 2-16:1), ER membrane (No1)
   CDP-diacylglycerol (1-16:1, 2-16:1) [endoplasmic reticulum membrane] + myo-inositol [endoplasmic reticulum membrane] + 0.00061275 prot_A0A1G4MBA6 [cytoplasm] => H+ [endoplasmic reticulum membrane] + CMP [endoplasmic reticulum membrane] + 1-phosphatidyl-1D-myo-inositol (1-16:1, 2-16:1) [endoplasmic reticulum membrane]
   Genes: A0A1G4MBA6_LACFM

198. CDP-diacylglycerol synthase (1-16:1, 2-16:1), ER membrane (reversible) (No1)
   diphosphate [endoplasmic reticulum membrane] + CDP-diacylglycerol (1-16:1, 2-16:1) [endoplasmic reticulum membrane] + 3.1141e-05 prot_A0A1G4MCN9 [cytoplasm] => H+ [endoplasmic reticulum membrane] + phosphatidate (1-16:1, 2-16:1) [endoplasmic reticulum membrane] + CTP [endoplasmic reticulum membrane]
   Genes: A0A1G4MCN9_LACFM

199. CDP-diacylglycerol synthase (1-18:0, 2-16:1), ER membrane (No1)
   H+ [endoplasmic reticulum membrane] + phosphatidate (1-18:0, 2-16:1) [endoplasmic reticulum membrane] + CTP [endoplasmic reticulum membrane] + 3.1141e-05 prot_A0A1G4MCN9 [cytoplasm] => diphosphate [endoplasmic reticulum membrane] + CDP-diacylglycerol (1-18:0, 2-16:1) [endoplasmic reticulum membrane]
   Genes: A0A1G4MCN9_LACFM

200. PI synthase (1-18:0, 2-16:1), ER membrane (No1)
   CDP-diacylglycerol (1-18:0, 2-16:1) [endoplasmic reticulum membrane] + myo-inositol [endoplasmic reticulum membrane] + 0.00061275 prot_A0A1G4MBA6 [cytoplasm] => H+ [endoplasmic reticulum membrane] + CMP [endoplasmic reticulum membrane] + 1-phosphatidyl-1D-myo-inositol (1-18:0, 2-16:1) [endoplasmic reticulum membrane]
   Genes: A0A1G4MBA6_LACFM

201. CDP-diacylglycerol synthase (1-18:0, 2-16:1), ER membrane (reversible) (No1)
   diphosphate [endoplasmic reticulum membrane] + CDP-diacylglycerol (1-18:0, 2-16:1) [endoplasmic reticulum membrane] + 3.1141e-05 prot_A0A1G4MCN9 [cytoplasm] => H+ [endoplasmic reticulum membrane] + phosphatidate (1-18:0, 2-16:1) [endoplasmic reticulum membrane] + CTP [endoplasmic reticulum membrane]
   Genes: A0A1G4MCN9_LACFM

202. CDP-diacylglycerol synthase (1-18:1, 2-16:1), ER membrane (No1)
   H+ [endoplasmic reticulum membrane] + phosphatidate (1-18:1, 2-16:1) [endoplasmic reticulum membrane] + CTP [endoplasmic reticulum membrane] + 3.1141e-05 prot_A0A1G4MCN9 [cytoplasm] => diphosphate [endoplasmic reticulum membrane] + CDP-diacylglycerol (1-18:1, 2-16:1) [endoplasmic reticulum membrane]
   Genes: A0A1G4MCN9_LACFM

203. PI synthase (1-18:1, 2-16:1), ER membrane (No1)
   CDP-diacylglycerol (1-18:1, 2-16:1) [endoplasmic reticulum membrane] + myo-inositol [endoplasmic reticulum membrane] + 0.00061275 prot_A0A1G4MBA6 [cytoplasm] => H+ [endoplasmic reticulum membrane] + CMP [endoplasmic reticulum membrane] + 1-phosphatidyl-1D-myo-inositol (1-18:1, 2-16:1) [endoplasmic reticulum membrane]
   Genes: A0A1G4MBA6_LACFM

204. CDP-diacylglycerol synthase (1-18:1, 2-16:1), ER membrane (reversible) (No1)
   diphosphate [endoplasmic reticulum membrane] + CDP-diacylglycerol (1-18:1, 2-16:1) [endoplasmic reticulum membrane] + 3.1141e-05 prot_A0A1G4MCN9 [cytoplasm] => H+ [endoplasmic reticulum membrane] + phosphatidate (1-18:1, 2-16:1) [endoplasmic reticulum membrane] + CTP [endoplasmic reticulum membrane]
   Genes: A0A1G4MCN9_LACFM

205. CDP-diacylglycerol synthase (1-16:0, 2-18:1), ER membrane (No1)
   H+ [endoplasmic reticulum membrane] + phosphatidate (1-16:0, 2-18:1) [endoplasmic reticulum membrane] + CTP [endoplasmic reticulum membrane] + 3.1141e-05 prot_A0A1G4MCN9 [cytoplasm] => diphosphate [endoplasmic reticulum membrane] + CDP-diacylglycerol (1-16:0, 2-18:1) [endoplasmic reticulum membrane]
   Genes: A0A1G4MCN9_LACFM

206. PI synthase (1-16:0, 2-18:1), ER membrane (No1)
   CDP-diacylglycerol (1-16:0, 2-18:1) [endoplasmic reticulum membrane] + myo-inositol [endoplasmic reticulum membrane] + 0.00061275 prot_A0A1G4MBA6 [cytoplasm] => H+ [endoplasmic reticulum membrane] + CMP [endoplasmic reticulum membrane] + 1-phosphatidyl-1D-myo-inositol (1-16:0, 2-18:1) [endoplasmic reticulum membrane]
   Genes: A0A1G4MBA6_LACFM

207. CDP-diacylglycerol synthase (1-16:0, 2-18:1), ER membrane (reversible) (No1)
   diphosphate [endoplasmic reticulum membrane] + CDP-diacylglycerol (1-16:0, 2-18:1) [endoplasmic reticulum membrane] + 3.1141e-05 prot_A0A1G4MCN9 [cytoplasm] => H+ [endoplasmic reticulum membrane] + phosphatidate (1-16:0, 2-18:1) [endoplasmic reticulum membrane] + CTP [endoplasmic reticulum membrane]
   Genes: A0A1G4MCN9_LACFM

208. CDP-diacylglycerol synthase (1-16:1, 2-18:1), ER membrane (No1)
   H+ [endoplasmic reticulum membrane] + phosphatidate (1-16:1, 2-18:1) [endoplasmic reticulum membrane] + CTP [endoplasmic reticulum membrane] + 3.1141e-05 prot_A0A1G4MCN9 [cytoplasm] => diphosphate [endoplasmic reticulum membrane] + CDP-diacylglycerol (1-16:1, 2-18:1) [endoplasmic reticulum membrane]
   Genes: A0A1G4MCN9_LACFM

209. PI synthase (1-16:1, 2-18:1), ER membrane (No1)
   CDP-diacylglycerol (1-16:1, 2-18:1) [endoplasmic reticulum membrane] + myo-inositol [endoplasmic reticulum membrane] + 0.00061275 prot_A0A1G4MBA6 [cytoplasm] => H+ [endoplasmic reticulum membrane] + CMP [endoplasmic reticulum membrane] + 1-phosphatidyl-1D-myo-inositol (1-16:1, 2-18:1) [endoplasmic reticulum membrane]
   Genes: A0A1G4MBA6_LACFM

210. CDP-diacylglycerol synthase (1-16:1, 2-18:1), ER membrane (reversible) (No1)
   diphosphate [endoplasmic reticulum membrane] + CDP-diacylglycerol (1-16:1, 2-18:1) [endoplasmic reticulum membrane] + 3.1141e-05 prot_A0A1G4MCN9 [cytoplasm] => H+ [endoplasmic reticulum membrane] + phosphatidate (1-16:1, 2-18:1) [endoplasmic reticulum membrane] + CTP [endoplasmic reticulum membrane]
   Genes: A0A1G4MCN9_LACFM

211. CDP-diacylglycerol synthase (1-18:0, 2-18:1), ER membrane (No1)
   H+ [endoplasmic reticulum membrane] + phosphatidate (1-18:0, 2-18:1) [endoplasmic reticulum membrane] + CTP [endoplasmic reticulum membrane] + 3.1141e-05 prot_A0A1G4MCN9 [cytoplasm] => diphosphate [endoplasmic reticulum membrane] + CDP-diacylglycerol (1-18:0, 2-18:1) [endoplasmic reticulum membrane]
   Genes: A0A1G4MCN9_LACFM

212. PI synthase (1-18:0, 2-18:1), ER membrane (No1)
   CDP-diacylglycerol (1-18:0, 2-18:1) [endoplasmic reticulum membrane] + myo-inositol [endoplasmic reticulum membrane] + 0.00061275 prot_A0A1G4MBA6 [cytoplasm] => H+ [endoplasmic reticulum membrane] + CMP [endoplasmic reticulum membrane] + 1-phosphatidyl-1D-myo-inositol (1-18:0, 2-18:1) [endoplasmic reticulum membrane]
   Genes: A0A1G4MBA6_LACFM

213. CDP-diacylglycerol synthase (1-18:0, 2-18:1), ER membrane (reversible) (No1)
   diphosphate [endoplasmic reticulum membrane] + CDP-diacylglycerol (1-18:0, 2-18:1) [endoplasmic reticulum membrane] + 3.1141e-05 prot_A0A1G4MCN9 [cytoplasm] => H+ [endoplasmic reticulum membrane] + phosphatidate (1-18:0, 2-18:1) [endoplasmic reticulum membrane] + CTP [endoplasmic reticulum membrane]
   Genes: A0A1G4MCN9_LACFM

214. CDP-diacylglycerol synthase (1-18:1, 2-18:1), ER membrane (No1)
   H+ [endoplasmic reticulum membrane] + phosphatidate (1-18:1, 2-18:1) [endoplasmic reticulum membrane] + CTP [endoplasmic reticulum membrane] + 3.1141e-05 prot_A0A1G4MCN9 [cytoplasm] => diphosphate [endoplasmic reticulum membrane] + CDP-diacylglycerol (1-18:1, 2-18:1) [endoplasmic reticulum membrane]
   Genes: A0A1G4MCN9_LACFM

215. PI synthase (1-18:1, 2-18:1), ER membrane (No1)
   CDP-diacylglycerol (1-18:1, 2-18:1) [endoplasmic reticulum membrane] + myo-inositol [endoplasmic reticulum membrane] + 0.00061275 prot_A0A1G4MBA6 [cytoplasm] => H+ [endoplasmic reticulum membrane] + CMP [endoplasmic reticulum membrane] + 1-phosphatidyl-1D-myo-inositol (1-18:1, 2-18:1) [endoplasmic reticulum membrane]
   Genes: A0A1G4MBA6_LACFM

216. CDP-diacylglycerol synthase (1-18:1, 2-18:1), ER membrane (reversible) (No1)
   diphosphate [endoplasmic reticulum membrane] + CDP-diacylglycerol (1-18:1, 2-18:1) [endoplasmic reticulum membrane] + 3.1141e-05 prot_A0A1G4MCN9 [cytoplasm] => H+ [endoplasmic reticulum membrane] + phosphatidate (1-18:1, 2-18:1) [endoplasmic reticulum membrane] + CTP [endoplasmic reticulum membrane]
   Genes: A0A1G4MCN9_LACFM

217. CDP-diacylglycerol synthase (1-16:0, 2-16:1), mitochondrial membrane (No1)
   phosphatidate (1-16:0, 2-16:1) [mitochondrial membrane] + CTP [mitochondrial membrane] + H+ [mitochondrial membrane] + 3.1141e-05 prot_A0A1G4MCN9 [cytoplasm] => diphosphate [mitochondrial membrane] + CDP-diacylglycerol (1-16:0, 2-16:1) [mitochondrial membrane]
   Genes: A0A1G4MCN9_LACFM

218. CDP-diacylglycerol synthase (1-16:0, 2-16:1), mitochondrial membrane (reversible) (No1)
   diphosphate [mitochondrial membrane] + CDP-diacylglycerol (1-16:0, 2-16:1) [mitochondrial membrane] + 3.1141e-05 prot_A0A1G4MCN9 [cytoplasm] => phosphatidate (1-16:0, 2-16:1) [mitochondrial membrane] + CTP [mitochondrial membrane] + H+ [mitochondrial membrane]
   Genes: A0A1G4MCN9_LACFM

219. CDP-diacylglycerol synthase (1-16:1, 2-16:1), mitochondrial membrane (No1)
   CTP [mitochondrial membrane] + H+ [mitochondrial membrane] + phosphatidate (1-16:1, 2-16:1) [mitochondrial membrane] + 3.1141e-05 prot_A0A1G4MCN9 [cytoplasm] => diphosphate [mitochondrial membrane] + CDP-diacylglycerol (1-16:1, 2-16:1) [mitochondrial membrane]
   Genes: A0A1G4MCN9_LACFM

220. CDP-diacylglycerol synthase (1-16:1, 2-16:1), mitochondrial membrane (reversible) (No1)
   diphosphate [mitochondrial membrane] + CDP-diacylglycerol (1-16:1, 2-16:1) [mitochondrial membrane] + 3.1141e-05 prot_A0A1G4MCN9 [cytoplasm] => CTP [mitochondrial membrane] + H+ [mitochondrial membrane] + phosphatidate (1-16:1, 2-16:1) [mitochondrial membrane]
   Genes: A0A1G4MCN9_LACFM

221. CDP-diacylglycerol synthase (1-18:0, 2-16:1), mitochondrial membrane (No1)
   CTP [mitochondrial membrane] + H+ [mitochondrial membrane] + phosphatidate (1-18:0, 2-16:1) [mitochondrial membrane] + 3.1141e-05 prot_A0A1G4MCN9 [cytoplasm] => diphosphate [mitochondrial membrane] + CDP-diacylglycerol (1-18:0, 2-16:1) [mitochondrial membrane]
   Genes: A0A1G4MCN9_LACFM

222. CDP-diacylglycerol synthase (1-18:0, 2-16:1), mitochondrial membrane (reversible) (No1)
   diphosphate [mitochondrial membrane] + CDP-diacylglycerol (1-18:0, 2-16:1) [mitochondrial membrane] + 3.1141e-05 prot_A0A1G4MCN9 [cytoplasm] => CTP [mitochondrial membrane] + H+ [mitochondrial membrane] + phosphatidate (1-18:0, 2-16:1) [mitochondrial membrane]
   Genes: A0A1G4MCN9_LACFM

223. CDP-diacylglycerol synthase (1-18:1, 2-16:1), mitochondrial membrane (No1)
   CTP [mitochondrial membrane] + H+ [mitochondrial membrane] + phosphatidate (1-18:1, 2-16:1) [mitochondrial membrane] + 3.1141e-05 prot_A0A1G4MCN9 [cytoplasm] => diphosphate [mitochondrial membrane] + CDP-diacylglycerol (1-18:1, 2-16:1) [mitochondrial membrane]
   Genes: A0A1G4MCN9_LACFM

224. CDP-diacylglycerol synthase (1-18:1, 2-16:1), mitochondrial membrane (reversible) (No1)
   diphosphate [mitochondrial membrane] + CDP-diacylglycerol (1-18:1, 2-16:1) [mitochondrial membrane] + 3.1141e-05 prot_A0A1G4MCN9 [cytoplasm] => CTP [mitochondrial membrane] + H+ [mitochondrial membrane] + phosphatidate (1-18:1, 2-16:1) [mitochondrial membrane]
   Genes: A0A1G4MCN9_LACFM

225. CDP-diacylglycerol synthase (1-16:0, 2-18:1), mitochondrial membrane (No1)
   CTP [mitochondrial membrane] + H+ [mitochondrial membrane] + phosphatidate (1-16:0, 2-18:1) [mitochondrial membrane] + 3.1141e-05 prot_A0A1G4MCN9 [cytoplasm] => diphosphate [mitochondrial membrane] + CDP-diacylglycerol (1-16:0, 2-18:1) [mitochondrial membrane]
   Genes: A0A1G4MCN9_LACFM

226. CDP-diacylglycerol synthase (1-16:0, 2-18:1), mitochondrial membrane (reversible) (No1)
   diphosphate [mitochondrial membrane] + CDP-diacylglycerol (1-16:0, 2-18:1) [mitochondrial membrane] + 3.1141e-05 prot_A0A1G4MCN9 [cytoplasm] => CTP [mitochondrial membrane] + H+ [mitochondrial membrane] + phosphatidate (1-16:0, 2-18:1) [mitochondrial membrane]
   Genes: A0A1G4MCN9_LACFM

227. CDP-diacylglycerol synthase (1-16:1, 2-18:1), mitochondrial membrane (No1)
   CTP [mitochondrial membrane] + H+ [mitochondrial membrane] + phosphatidate (1-16:1, 2-18:1) [mitochondrial membrane] + 3.1141e-05 prot_A0A1G4MCN9 [cytoplasm] => diphosphate [mitochondrial membrane] + CDP-diacylglycerol (1-16:1, 2-18:1) [mitochondrial membrane]
   Genes: A0A1G4MCN9_LACFM

228. CDP-diacylglycerol synthase (1-16:1, 2-18:1), mitochondrial membrane (reversible) (No1)
   diphosphate [mitochondrial membrane] + CDP-diacylglycerol (1-16:1, 2-18:1) [mitochondrial membrane] + 3.1141e-05 prot_A0A1G4MCN9 [cytoplasm] => CTP [mitochondrial membrane] + H+ [mitochondrial membrane] + phosphatidate (1-16:1, 2-18:1) [mitochondrial membrane]
   Genes: A0A1G4MCN9_LACFM

Subsystem: Phosphatidylinositol signaling system